Organism: Pirellula staleyi DSM 6068. Proteins placed by automatic annotation (unreviewed entries).

Member: glycine hydroxymethyltransferase (EC 2.1.2.1). Genes: glyA (Psta_0093, D2R0C1)
  (6R)-5,10-methylene-5,6,7,8-tetrahydrofolate + glycine + H2O = (6S)-5,6,7,8-tetrahydrofolate + L-serine [RHEA:15481]
Member: methylenetetrahydrofolate reductase (NADH) (EC 1.5.1.54); methylenetetrahydrofolate reductase [NAD(P)H] (EC 1.5.1.20). Genes: Psta_1766 (D2QYY6)
  (6S)-5-methyl-5,6,7,8-tetrahydrofolate + NAD(+) = (6R)-5,10-methylene-5,6,7,8-tetrahydrofolate + NADH + H(+) [RHEA:19821]
Member: methenyltetrahydrofolate cyclohydrolase (EC 3.5.4.9); methylenetetrahydrofolate dehydrogenase (NADP(+)) (EC 1.5.1.5). Genes: folD (Psta_1857, D2QZP8)
  (6R)-5,10-methenyltetrahydrofolate + H2O = (6R)-10-formyltetrahydrofolate + H(+) [RHEA:23700]
  (6R)-5,10-methylene-5,6,7,8-tetrahydrofolate + NADP(+) = (6R)-5,10-methenyltetrahydrofolate + NADPH [RHEA:22812]

Pathway: tetrahydrofolate interconversion (one-carbon metabolism) in Pirellula staleyi DSM 6068.
